Streptococcus pneumoniae D39: enzymatic reactions outside pathways, no EC number

Source: SPNE373153Cyc

Reactions:
- a CDP-diacylglycerol + an L-1-phosphatidyl-glycerol <=> a cardiolipin + cytidine-5'-monophosphate + H+ (EC 2.7.8.41; RXN-8141)
   enzyme: cardiolipin synthetase, encoded by SPD_0185; located in cytoplasm
- GTP + H2O <=> 7,8-dihydroneopterin 2',3'-cyclic phosphate + formate + diphosphate + H+ (EC 3.5.4.39; RXN-10063)
   enzyme: GTP cyclohydrolase, encoded by SPD_1568; located in cytoplasm
- D-ribose 5-phosphate + D-glyceraldehyde 3-phosphate + ammonia <=> pyridoxal 5'-phosphate + 4 H2O + phosphate (RXN-12590)
   enzyme: pyridoxal biosynthesis lyase PdxS, encoded by SPD_1297; located in cytoplasm
- a supercoiled duplex DNA + ATP <=> a single stranded DNA + ADP + phosphate (EC 5.6.2; RXN0-4261)
   enzyme: ATP-dependent DNA helicase RecG, encoded by recG (SPD_1507); located in cytoplasm
   enzyme: ATP-dependent DNA helicase PcrA, encoded by pcrA (SPD_0973); located in cytoplasm
   enzyme: helicase, RecD/TraA family protein, encoded by SPD_0366; located in cytoplasm
   enzyme: bifunctional ATP-dependent DNA helicase/DNA polymerase III subunit epsilon, encoded by SPD_0705; located in cytoplasm
   enzyme: helicase, encoded by SPD_2035; located in cytoplasm
   enzyme: replicative DNA helicase, encoded by dnaB (SPD_2030); located in cytoplasm
- a prolipoprotein + an L-1-phosphatidyl-glycerol <=> a diacylglycerol prolipoprotein + sn-glycerol-1-phosphate (EC 2.5.1.145; RXN0-20)
   enzyme: prolipoprotein diacylglyceryl transferase, encoded by lgt (SPD_1243); located in cytoplasm
- orotate [in] + 2 H+ [in] + 2 e- <=> (S)-dihydroorotate [in] (RXN0-6490)
   enzyme: dihydroorotate dehydrogenase electron transfer subunit, encoded by pyrK (SPD_0851); located in cytoplasm
- a menaquinone + 2 H+ [in] + 2 e- => a menaquinol (RXN0-5254)
   enzyme: dihydroorotate dehydrogenase electron transfer subunit, encoded by pyrK (SPD_0851); located in cytoplasm
- an ubiquinone + 2 H+ [in] + 2 e- => an ubiquinol (RXN0-5244)
   enzyme: dihydroorotate dehydrogenase electron transfer subunit, encoded by pyrK (SPD_0851); located in cytoplasm
- an electron-transfer-related quinone + 2 H+ [in] + 2 e- => an electron-transfer-related quinol (RXN0-5259)
   enzyme: dihydroorotate dehydrogenase electron transfer subunit, encoded by pyrK (SPD_0851); located in cytoplasm
